L-arginine biosynthesis in Sulfurospirillum deleyianum DSM 6946

Class: Amino-acid biosynthesis. Proteins placed by automatic annotation (unreviewed entries).

Sub-pathway: N(2)-acetyl-L-ornithine from L-glutamate
Step 1 of 4: amino-acid N-acetyltransferase (EC 2.3.1.1); glutamate N-acetyltransferase (EC 2.3.1.35). Genes: argJ (Sdel_1609, D1B3F5)
  L-glutamate + acetyl-CoA = N-acetyl-L-glutamate + CoA + H(+) [RHEA:24292]
  N(2)-acetyl-L-ornithine + L-glutamate = N-acetyl-L-glutamate + L-ornithine [RHEA:15349]
Step 2 of 4: acetylglutamate kinase (EC 2.7.2.8). Genes: argB (Sdel_1351, D1B2Q1)
  N-acetyl-L-glutamate + ATP = N-acetyl-L-glutamyl 5-phosphate + ADP [RHEA:14629]
Step 3 of 4: N-acetyl-gamma-glutamyl-phosphate reductase (EC 1.2.1.38). Genes: argC (Sdel_0202, D1B0C1)
  N-acetyl-L-glutamate 5-semialdehyde + phosphate + NADP(+) = N-acetyl-L-glutamyl 5-phosphate + NADPH + H(+) [RHEA:21588]

Sub-pathway: carbamoyl phosphate from bicarbonate
Step 1 of 1: carbamoyl-phosphate synthase (glutamine-hydrolyzing) (EC 6.3.5.5). Genes: carA (Sdel_1923, D1B4B8)
  hydrogencarbonate + L-glutamine + 2 ATP + H2O = carbamoyl phosphate + L-glutamate + 2 ADP + phosphate + 2 H(+) [RHEA:18633]
  L-glutamine + H2O = L-glutamate + NH4(+) [RHEA:15889]
Step 1 of 1: carbamoyl-phosphate synthase (glutamine-hydrolyzing) (EC 6.3.5.5); carbamoyl-phosphate synthase (ammonia) (EC 6.3.4.16). Genes: carB (Sdel_0189, D1AZ89)
  hydrogencarbonate + L-glutamine + 2 ATP + H2O = carbamoyl phosphate + L-glutamate + 2 ADP + phosphate + 2 H(+) [RHEA:18633]
  hydrogencarbonate + NH4(+) + 2 ATP = carbamoyl phosphate + 2 ADP + phosphate + 2 H(+) [RHEA:18029]

Sub-pathway: L-arginine from L-ornithine and carbamoyl phosphate
Step 2 of 3: argininosuccinate synthase (EC 6.3.4.5). Genes: argG (Sdel_1027, D1B1T2)
  L-citrulline + L-aspartate + ATP = 2-(N(omega)-L-arginino)succinate + AMP + diphosphate + H(+) [RHEA:10932]
Step 3 of 3: argininosuccinate lyase (EC 4.3.2.1). Genes: argH (Sdel_0607, D1B026)
  2-(N(omega)-L-arginino)succinate = fumarate + L-arginine [RHEA:24020]
